Carbohydrate-active enzymes of one genome, by CAZy family (locus or protein name [GenBank protein]).
Glycoside Hydrolases (GH) in 45 proteins; GlycosylTransferases (GT) in 29 proteins; Carbohydrate Esterases (CE) in 1 proteins; Carbohydrate-Binding Modules (CBM) in 9 proteins

GH1
  LACPI_0174 (Bglh2) [CEN27374.1]
  LACPI_1709 (GmuD) [CEN28909.1]
  LACPI_0430 (Bgla1) [CEN27630.1]
  LACPI_2226 [CEN29426.1]
  LACPI_0173 (Bglh1) [CEN27373.1]
  LACPI_0801 (Bgla2) [CEN28001.1]
  LACPI_1630 [CEN28830.1]
  LACPI_1118 (Bglh3) [CEN28318.1]
  LACPI_2224 [CEN29424.1]
  LACPI_2222 [CEN29422.1]
  LACPI_0706 (BglC) [CEN27906.1]
GH2
  LACPI_0215 (LacZ) [CEN27415.1]
GH3
  LACPI_0928 [CEN28128.1]
  LACPI_0152 [CEN27352.1]
GH4
  LACPI_1236 (LicH) [CEN28436.1]
GH8
  LACPI_1557 [CEN28757.1]
GH13
  LACPI_1657 (TreA) [CEN28857.1]
  LACPI_1289 (GtfA) [CEN28489.1]
  LACPI_1484 (MalL) [CEN28684.1]
  LACPI_1446 (DexB) [CEN28646.1]
GH23
  LACPI_2314 [CEN29514.1]
  LACPI_0749 [CEN27949.1]
GH24
  LACPI_0807 [CEN28007.1]
GH25
  LACPI_1338 [CEN28538.1]
GH25+CBM50
  LACPI_1920 [CEN29120.1]
GH25+CBM50+CBM50
  LACPI_2134 [CEN29334.1]
GH32
  LACPI_0189 (SacC) [CEN27389.1]
  LACPI_1521 (Scrb2) [CEN28721.1]
  LACPI_1482 (Scrb1) [CEN28682.1]
GH36
  LACPI_1294 (AgA) [CEN28494.1]
GH38
  LACPI_0874 (AmN) [CEN28074.1]
GH42
  LACPI_0219 (GanA) [CEN27419.1]
GH43+CBM91
  LACPI_1208 (XynB) [CEN28408.1]
GH65
  LACPI_1398 (MapA) [CEN28598.1]
GH67+GH3
  LACPI_0678 (fragment) [CEN27878.1]
GH73
  LACPI_2183 [CEN29383.1]
GH94
  LACPI_0153 [CEN27353.1]
GH140
  LACPI_0146 [CEN27346.1]
GH170
  LACPI_2252 [CEN29452.1]
  LACPI_1583 [CEN28783.1]
GT1
  LACPI_0114 (CpsG) (fragment) [CEN27314.1]
  LACPI_0113 (CpsF) (fragment) [CEN27313.1]
GT2
  LACPI_2189 (RfbN) [CEN29389.1]
  LACPI_0996 [CEN28196.1]
  LACPI_2186 [CEN29386.1]
  LACPI_2195 (RgpB) [CEN29395.1]
  LACPI_0118 [CEN27318.1]
  LACPI_0279 [CEN27479.1]
  LACPI_1558 (YdaM) [CEN28758.1]
  LACPI_0711 [CEN27911.1]
  LACPI_2192 (RgpE) [CEN29392.1]
  LACPI_0096 [CEN27296.1]
  LACPI_0115 [CEN27315.1]
GT2+GT2
  LACPI_0998 [CEN28198.1]
GT4
  LACPI_2242 (CpoA) [CEN29442.1]
  LACPI_2243 [CEN29443.1]
  LACPI_2196 [CEN29396.1]
  LACPI_2190 [CEN29390.1]
GT5
  LACPI_0558 (GlgA) [CEN27758.1]
GT14
  LACPI_0119 [CEN27319.1]
GT28
  LACPI_1997 (MurG) [CEN29197.1]
GT35
  LACPI_0559 (GlgP) [CEN27759.1]
GT51
  LACPI_2115 [CEN29315.1]
  LACPI_0241 [CEN27441.1]
  LACPI_0543 [CEN27743.1]
GT113
  LACPI_1265 [CEN28465.1]
GT119
  LACPI_1731 [CEN28931.1]
  LACPI_1427 (RodA) [CEN28627.1]
GTnc
  LACPI_2187 [CEN29387.1]
CE9
  LACPI_1268 (NagA) [CEN28468.1]
CBM34+GH13
  LACPI_1399 (BbmA) [CEN28599.1]
  LACPI_0553 (ApU) [CEN27753.1]
CBM48+GH13
  LACPI_0555 (GlgB) [CEN27755.1]
CBM50
  LACPI_0442 [CEN27642.1]
CBM50+CBM50+CBM50
  LACPI_0102 [CEN27302.1]
CBM50+GHnc
  LACPI_0020 [CEN27220.1]

Name of this entry: Pseudolactococcus piscium MKFS47.